Cytoskeleton in muscle cells - Saprolegnia parasitica
KEGG pathway spar04820
Organism: Saprolegnia parasitica (Eukaryotes > Protists > Stramenopiles > Oomycetes)
Projected from a reference pathway through KEGG orthologs, so not all of it need apply to this organism.
Class: Cellular Processes > Cell motility

[Genes]
  SPRG_00285: hypothetical protein [K01539; EC 7.2.2.13]
  SPRG_13744: hypothetical protein [K01539; EC 7.2.2.13]
  SPRG_17035: hypothetical protein [K01539; EC 7.2.2.13]
  SPRG_08855: hypothetical protein [K10364]
  SPRG_13909: hypothetical protein [K10365]
  SPRG_00061: hypothetical protein [K05740]
  SPRG_02328: enolase 2 [K01689; EC 4.2.1.11]
  SPRG_02908: enolase [K01689; EC 4.2.1.11]
  SPRG_13723: hypothetical protein [K01689; EC 4.2.1.11]
  SPRG_02987: AMP deaminase [K01490; EC 3.5.4.6]
  SPRG_14046: hypothetical protein [K12641]
  SPRG_20087: hypothetical protein
